Purine metabolism - Natranaerobius thermophilus
KEGG pathway nth00230
Organism: Natranaerobius thermophilus (Prokaryotes > Bacteria > Clostridia > Natranaerobius)
Genes are placed on KEGG's reference pathway by orthology. The organism may not use every step.
Class: Metabolism > Nucleotide metabolism

[Guanine ribonucleotide biosynthesis, IMP => GDP,GTP (module M00050, complete in this genome)]
1. IMP => Xanthosine 5'-phosphate. IMP + NAD+ + H2O <=> Xanthosine 5'-phosphate + NADH + H+ (R01130, EC 1.1.1.205). Catalysed by IMP dehydrogenase: Nther_0029.
2. Xanthosine 5'-phosphate => GMP. ATP + Xanthosine 5'-phosphate + Ammonia <=> AMP + Diphosphate + GMP (R01230, EC 6.3.5.2). Catalysed by GMP synthase (glutamine-hydrolysing): Nther_0452. Alternatively: ATP + Xanthosine 5'-phosphate + L-Glutamine + H2O <=> AMP + Diphosphate + GMP + L-Glutamate (R01231, EC 6.3.5.2). Catalysed by GMP synthase (glutamine-hydrolysing): Nther_0452.
3. GMP <=> GDP. ATP + GMP <=> ADP + GDP (R00332, EC 2.7.4.8). Catalysed by guanylate kinase: Nther_1329.
4. GDP <=> GTP. ATP + GDP <=> ADP + GTP (R00330, EC 2.7.4.6). Catalysed by nucleoside-diphosphate kinase: Nther_1605.

[Adenine ribonucleotide biosynthesis, IMP => ADP,ATP (module M00049, complete in this genome)]
1. IMP => N6-(1,2-Dicarboxyethyl)-AMP. GTP + IMP + L-Aspartate <=> GDP + Orthophosphate + N6-(1,2-Dicarboxyethyl)-AMP (R01135, EC 6.3.4.4). Catalysed by adenylosuccinate synthase: Nther_2909.
2. N6-(1,2-Dicarboxyethyl)-AMP => AMP. N6-(1,2-Dicarboxyethyl)-AMP <=> Fumarate + AMP (R01083, EC 4.3.2.2). Catalysed by adenylosuccinate lyase: Nther_0455.
3. AMP <=> ADP. ATP + AMP <=> 2 ADP (R00127, EC 2.7.4.3). Catalysed by adenylate kinase: Nther_0215.
4. ADP <=> ATP. ATP + NDP <=> ADP + Nucleoside triphosphate (R00331, EC 2.7.4.6). Catalysed by nucleoside-diphosphate kinase: Nther_1605.

[De novo purine biosynthesis, PRPP + glutamine => IMP (module M00048, partly present)]
1. 5-Phospho-alpha-D-ribose 1-diphosphate + L-Glutamine => 5-Phosphoribosylamine. 5-Phosphoribosylamine + Diphosphate + L-Glutamate <=> L-Glutamine + 5-Phospho-alpha-D-ribose 1-diphosphate + H2O (R01072, EC 2.4.2.14). Catalysed by amidophosphoribosyltransferase: Nther_1147.
2. 5-Phosphoribosylamine => 5'-Phosphoribosylglycinamide. ATP + 5-Phosphoribosylamine + Glycine <=> ADP + Orthophosphate + 5'-Phosphoribosylglycinamide (R04144, EC 6.3.4.13). Catalysed by phosphoribosylamine---glycine ligase: Nther_0459.
3. 5'-Phosphoribosylglycinamide => 5'-Phosphoribosyl-N-formylglycinamide. 10-Formyltetrahydrofolate + 5'-Phosphoribosylglycinamide <=> Tetrahydrofolate + 5'-Phosphoribosyl-N-formylglycinamide (R04325, EC 2.1.2.2). Catalysed by phosphoribosylglycinamide formyltransferase 1: Nther_0457.
4. 5'-Phosphoribosyl-N-formylglycinamide => 2-(Formamido)-N1-(5'-phosphoribosyl)acetamidine. ATP + 5'-Phosphoribosyl-N-formylglycinamide + L-Glutamine + H2O <=> ADP + Orthophosphate + 2-(Formamido)-N1-(5'-phosphoribosyl)acetamidine + L-Glutamate (R04463, EC 6.3.5.3). Catalysed by phosphoribosylformylglycinamidine synthase subunit PurL: Nther_1098.
5. 2-(Formamido)-N1-(5'-phosphoribosyl)acetamidine => Aminoimidazole ribotide. ATP + 2-(Formamido)-N1-(5'-phosphoribosyl)acetamidine <=> ADP + Orthophosphate + Aminoimidazole ribotide (R04208, EC 6.3.3.1). Catalysed by phosphoribosylformylglycinamidine cyclo-ligase: Nther_0456.
6. Aminoimidazole ribotide => 5-Carboxyamino-1-(5-phospho-D-ribosyl)imidazole. ATP + Aminoimidazole ribotide + HCO3- <=> ADP + Orthophosphate + 5-Carboxyamino-1-(5-phospho-D-ribosyl)imidazole (R07404, EC 6.3.4.18). Catalysed by 5-(carboxyamino)imidazole ribonucleotide synthase: Nther_0453.
7. 5-Carboxyamino-1-(5-phospho-D-ribosyl)imidazole <=> 1-(5-Phospho-D-ribosyl)-5-amino-4-imidazolecarboxylate (R07405, EC 5.4.99.18). Catalysed by 5-(carboxyamino)imidazole ribonucleotide mutase: Nther_0454.
8. 1-(5-Phospho-D-ribosyl)-5-amino-4-imidazolecarboxylate <=> 1-(5'-Phosphoribosyl)-5-amino-4-(N-succinocarboxamide)-imidazole. ATP + 1-(5-Phospho-D-ribosyl)-5-amino-4-imidazolecarboxylate + L-Aspartate <=> ADP + Orthophosphate + 1-(5'-Phosphoribosyl)-5-amino-4-(N-succinocarboxamide)-imidazole (R04591, EC 6.3.2.6). Catalysed by phosphoribosylaminoimidazole-succinocarboxamide synthase: Nther_0853.
9. 1-(5'-Phosphoribosyl)-5-amino-4-(N-succinocarboxamide)-imidazole <=> 1-(5'-Phosphoribosyl)-5-amino-4-imidazolecarboxamide. 1-(5'-Phosphoribosyl)-5-amino-4-(N-succinocarboxamide)-imidazole <=> Fumarate + 1-(5'-Phosphoribosyl)-5-amino-4-imidazolecarboxamide (R04559, EC 4.3.2.2). Catalysed by adenylosuccinate lyase: Nther_0455.
10. 1-(5'-Phosphoribosyl)-5-amino-4-imidazolecarboxamide => 1-(5'-Phosphoribosyl)-5-formamido-4-imidazolecarboxamide. 10-Formyltetrahydrofolate + 1-(5'-Phosphoribosyl)-5-amino-4-imidazolecarboxamide <=> Tetrahydrofolate + 1-(5'-Phosphoribosyl)-5-formamido-4-imidazolecarboxamide (R04560, EC 2.1.2.3). Catalysed by phosphoribosylaminoimidazolecarboxamide formyltransferase / IMP cyclohydrolase: Nther_0458.
11. 1-(5'-Phosphoribosyl)-5-formamido-4-imidazolecarboxamide <=> IMP. IMP + H2O <=> 1-(5'-Phosphoribosyl)-5-formamido-4-imidazolecarboxamide (R01127, EC 3.5.4.10). Catalysed by phosphoribosylaminoimidazolecarboxamide formyltransferase / IMP cyclohydrolase: Nther_0458.

[Deoxyribonucleotide biosynthesis, ADP/GDP/CDP/UDP => dATP/dGTP/dCTP/dUTP (module M00053, partly present)]
1. ADP => dADP. dADP + Thioredoxin disulfide + H2O <=> Thioredoxin + ADP (R02017, EC 1.17.4.1). Catalysed by ribonucleoside-diphosphate reductase alpha chain: Nther_0149.
2. dADP <=> dATP. ATP + dADP <=> ADP + dATP (R01137, EC 2.7.4.6). Catalysed by nucleoside-diphosphate kinase: Nther_1605.
3. New starting compound: GDP => dGDP. dGDP + Thioredoxin disulfide + H2O <=> GDP + Thioredoxin (R02019, EC 1.17.4.1). Catalysed by ribonucleoside-diphosphate reductase alpha chain: Nther_0149.
4. dGDP <=> dGTP. ATP + dGDP <=> ADP + dGTP (R01857, EC 2.7.4.6). Catalysed by nucleoside-diphosphate kinase: Nther_1605.
5. New starting compound: CDP => dCDP. dCDP + Thioredoxin disulfide + H2O <=> Thioredoxin + CDP (R02024, EC 1.17.4.1). Catalysed by ribonucleoside-diphosphate reductase alpha chain: Nther_0149.
6. dCDP => dCTP. ATP + dCDP <=> ADP + dCTP (R02326, EC 2.7.4.6). Catalysed by nucleoside-diphosphate kinase: Nther_1605.
7. New starting compound: UDP => dUDP. dUDP + Thioredoxin disulfide + H2O <=> Thioredoxin + UDP (R02018, EC 1.17.4.1). Catalysed by ribonucleoside-diphosphate reductase alpha chain: Nther_0149.
8. dUDP => dUTP. ATP + dUDP <=> ADP + dUTP (R02331, EC 2.7.4.6). Catalysed by nucleoside-diphosphate kinase: Nther_1605.

[Adenine ribonucleotide degradation, AMP => Urate (module M00958, partly present)]
1. AMP => IMP. Reaction R00181. No gene is listed for this step.
2. IMP => Inosine. IMP + H2O <=> Inosine + Orthophosphate (R01126, EC 3.1.3.5). Catalysed by 5'/3'-nucleotidase: Nther_1598.
3. From the substrate of step 1: AMP => Adenosine. AMP + H2O <=> Adenosine + Orthophosphate (R00183, EC 3.1.3.5). Catalysed by 5'/3'-nucleotidase: Nther_1598.
4. Adenosine => Inosine. Adenosine + H2O <=> Inosine + Ammonia (R01560, EC 3.5.4.4). Catalysed by purine-nucleoside/S-methyl-5'-thioadenosine phosphorylase / adenosine deaminase: Nther_1313.
5. Inosine <=> Hypoxanthine. Inosine + Orthophosphate <=> Hypoxanthine + alpha-D-Ribose 1-phosphate (R01863, EC 2.4.2.1). Catalysed by purine-nucleoside phosphorylase: Nther_1666; purine-nucleoside/S-methyl-5'-thioadenosine phosphorylase / adenosine deaminase: Nther_1313.
6. Hypoxanthine => Xanthine. Reaction R01768 or R01769. No gene is listed for this step.
7. Xanthine => Urate. Reaction R02103 or R02107. No gene is listed for this step.

[Guanine ribonucleotide degradation, GMP => Urate (module M00959, partly present)]
1. GMP => Guanosine. GMP + H2O <=> Guanosine + Orthophosphate (R01227, EC 3.1.3.5). Catalysed by 5'/3'-nucleotidase: Nther_1598.
2. Guanosine <=> Guanine. Guanosine + Orthophosphate <=> Guanine + alpha-D-Ribose 1-phosphate (R02147, EC 2.4.2.1). Catalysed by purine-nucleoside phosphorylase: Nther_1666; purine-nucleoside/S-methyl-5'-thioadenosine phosphorylase / adenosine deaminase: Nther_1313.
3. Guanine => Xanthine. Reaction R01676. No gene is listed for this step.
4. Xanthine => Urate. Reaction R02103 or R02107. No gene is listed for this step.

[Further reactions]
* D-Ribose 5-phosphate => 5-Phospho-alpha-D-ribose 1-diphosphate. ATP + D-Ribose 5-phosphate <=> AMP + 5-Phospho-alpha-D-ribose 1-diphosphate (R01049, EC 2.7.6.1). Catalysed by ribose-phosphate pyrophosphokinase: Nther_0061.
* 1-(5'-Phosphoribosyl)-5-amino-4-imidazolecarboxamide <=> 5-Amino-4-imidazolecarboxyamide. 1-(5'-Phosphoribosyl)-5-amino-4-imidazolecarboxamide + Diphosphate <=> 5-Amino-4-imidazolecarboxyamide + 5-Phospho-alpha-D-ribose 1-diphosphate (R04378, EC 2.4.2.7). Catalysed by adenine phosphoribosyltransferase: Nther_0946.
* Hypoxanthine => IMP. IMP + Diphosphate <=> Hypoxanthine + 5-Phospho-alpha-D-ribose 1-diphosphate (R01132, EC 2.4.2.8). Catalysed by hypoxanthine phosphoribosyltransferase: Nther_0080.
* Adenine <=> Deoxyadenosine. Deoxyadenosine + Orthophosphate <=> Adenine + 2-Deoxy-D-ribose 1-phosphate (R02557, EC 2.4.2.1). Catalysed by purine-nucleoside phosphorylase: Nther_1666.
* dAMP <=> dADP. ATP + dAMP <=> ADP + dADP (R01547, EC 2.7.4.3). Catalysed by adenylate kinase: Nther_0215.
* dAMP <=> Deoxyadenosine. dAMP + H2O <=> Deoxyadenosine + Orthophosphate (R02088, EC 3.1.3.5). Catalysed by 5'/3'-nucleotidase: Nther_1598.
* Deoxyinosine <=> Hypoxanthine. Deoxyinosine + Orthophosphate <=> Hypoxanthine + 2-Deoxy-D-ribose 1-phosphate (R02748, EC 2.4.2.1). Catalysed by purine-nucleoside phosphorylase: Nther_1666.
* AMP <=> Adenine. AMP + Diphosphate <=> Adenine + 5-Phospho-alpha-D-ribose 1-diphosphate (R00190, EC 2.4.2.7). Catalysed by adenine phosphoribosyltransferase: Nther_0946.
* Adenosine <=> Adenine. Adenosine + Orthophosphate <=> Adenine + alpha-D-Ribose 1-phosphate (R01561, EC 2.4.2.1). Catalysed by purine-nucleoside phosphorylase: Nther_1666; purine-nucleoside/S-methyl-5'-thioadenosine phosphorylase / adenosine deaminase: Nther_1313.
* Xanthine => Xanthosine 5'-phosphate. Xanthosine 5'-phosphate + Diphosphate <=> Xanthine + 5-Phospho-alpha-D-ribose 1-diphosphate (R02142, EC 2.4.2.8). Catalysed by hypoxanthine phosphoribosyltransferase: Nther_0080.
* Xanthosine 5'-phosphate => Xanthosine. Xanthosine 5'-phosphate + H2O <=> Xanthosine + Orthophosphate (R02719, EC 3.1.3.5). Catalysed by 5'/3'-nucleotidase: Nther_1598.
* Xanthosine <=> Xanthine. Xanthosine + Orthophosphate <=> Xanthine + alpha-D-Ribose 1-phosphate (R02297, EC 2.4.2.1). Catalysed by purine-nucleoside phosphorylase: Nther_1666.
* P1,P4-Bis(5'-adenosyl)tetraphosphate => ADP. P1,P4-Bis(5'-adenosyl)tetraphosphate + H2O <=> 2 ADP (R00125, EC 3.6.1.41). Catalysed by bis(5'-nucleosyl)-tetraphosphatase (symmetrical): Nther_0534.
* ATP => ADP. ATP + H2O <=> ADP + Orthophosphate (R00086, EC 3.6.1.15). Catalysed by nucleoside-triphosphatase: Nther_0640.
* ATP => dATP. ATP + Formate <=> dATP + CO2 + H2O (R11634, EC 1.1.98.6). Catalysed by ribonucleoside-triphosphate reductase (formate): Nther_0127.
* Guanine => GMP. GMP + Diphosphate <=> Guanine + 5-Phospho-alpha-D-ribose 1-diphosphate (R01229, EC 2.4.2.8). Catalysed by hypoxanthine phosphoribosyltransferase: Nther_0080.
* dGTP => dGMP. dGTP + H2O <=> dGMP + Diphosphate (R01855, EC 3.6.1.-). Catalysed by XTP/dITP diphosphohydrolase: Nther_1950.
* dGMP <=> Deoxyguanosine. dGMP + H2O <=> Deoxyguanosine + Orthophosphate (R01968, EC 3.1.3.5). Catalysed by 5'/3'-nucleotidase: Nther_1598.
* dGMP <=> dGDP. ATP + dGMP <=> ADP + dGDP (R02090, EC 2.7.4.8). Catalysed by guanylate kinase: Nther_1329.
* N6-Succino-2-amino-2'-deoxyadenylate => dZMP. N6-Succino-2-amino-2'-deoxyadenylate <=> dZMP + Fumarate (R12851, EC 4.3.2.2). Catalysed by adenylosuccinate lyase: Nther_0455.
* dZMP => dZDP. dZMP + ATP <=> dZDP + ADP (R12852, EC 2.7.4.8). Catalysed by guanylate kinase: Nther_1329.
* dZDP => dZTP. dZDP + ATP <=> dZTP + ADP (R12853, EC 2.7.4.6). Catalysed by nucleoside-diphosphate kinase: Nther_1605.
* Deoxyguanosine <=> Guanine. Deoxyguanosine + Orthophosphate <=> Guanine + 2-Deoxy-D-ribose 1-phosphate (R01969, EC 2.4.2.1). Catalysed by purine-nucleoside phosphorylase: Nther_1666.
* dGTP => Deoxyguanosine. dGTP + H2O <=> Deoxyguanosine + Triphosphate (R01856, EC 3.1.5.1). Catalysed by dGTPase: Nther_1213.
* GTP => Guanosine 3'-diphosphate 5'-triphosphate. ATP + GTP <=> AMP + Guanosine 3'-diphosphate 5'-triphosphate (R00429, EC 2.7.6.5). Catalysed by GTP diphosphokinase / guanosine-3',5'-bis(diphosphate) 3'-diphosphatase: Nther_1288.
* Guanosine 3'-diphosphate 5'-triphosphate <=> Guanosine 3',5'-bis(diphosphate). Guanosine 3'-diphosphate 5'-triphosphate + H2O <=> Guanosine 3',5'-bis(diphosphate) + Orthophosphate (R03409, EC 3.6.1.11, 3.6.1.40). Catalysed by exopolyphosphatase / guanosine-5'-triphosphate,3'-diphosphate pyrophosphatase: Nther_0077.
* Guanosine 3',5'-bis(diphosphate) <=> GDP. Guanosine 3',5'-bis(diphosphate) + H2O <=> GDP + Diphosphate (R00336, EC 3.1.7.2). Catalysed by GTP diphosphokinase / guanosine-3',5'-bis(diphosphate) 3'-diphosphatase: Nther_1288.
* GTP => dGTP. GTP + Formate <=> dGTP + CO2 + H2O (R11633, EC 1.1.98.6). Catalysed by ribonucleoside-triphosphate reductase (formate): Nther_0127.
* IDP <=> ITP. ATP + IDP <=> ADP + ITP (R00722, EC 2.7.4.6). Catalysed by nucleoside-diphosphate kinase: Nther_1605.
* ITP => IMP. ITP + H2O <=> IMP + Diphosphate (R00720, EC 3.6.1.66). Catalysed by XTP/dITP diphosphohydrolase: Nther_1950.
* ADP-ribose => D-Ribose 5-phosphate. ADP-ribose + H2O <=> AMP + D-Ribose 5-phosphate (R01054, EC 3.6.1.13, 3.6.1.-). Catalysed by ADP-ribose diphosphatase: Nther_1673.
* alpha-D-Ribose 1-phosphate <=> D-Ribose 5-phosphate (R01057, EC 5.4.2.7). Catalysed by phosphopentomutase: Nther_1667.
* XTP => Xanthosine 5'-phosphate. XTP + H2O <=> Xanthosine 5'-phosphate + Diphosphate (R02720, EC 3.6.1.66). Catalysed by XTP/dITP diphosphohydrolase: Nther_1950.
* dIDP <=> dITP. ATP + dIDP <=> ADP + dITP (R03530, EC 2.7.4.6). Catalysed by nucleoside-diphosphate kinase: Nther_1605.
* dITP => 2'-Deoxyinosine 5'-phosphate. dITP + H2O <=> 2'-Deoxyinosine 5'-phosphate + Diphosphate (R03531, EC 3.6.1.66). Catalysed by XTP/dITP diphosphohydrolase: Nther_1950.
* 2',3'-Cyclic AMP => 3'-AMP. 2',3'-Cyclic AMP + H2O <=> 3'-AMP (R03537, EC 3.1.4.16). Catalysed by 2',3'-cyclic-nucleotide 2'-phosphodiesterase: Nther_1476.
* 3'-AMP => Adenosine. 3'-AMP + H2O <=> Adenosine + Orthophosphate (R01562, EC 3.1.3.6). Catalysed by 5'/3'-nucleotidase: Nther_1598.
* 2',3'-Cyclic GMP => Guanosine 3'-phosphate. 2',3'-Cyclic GMP + H2O <=> Guanosine 3'-phosphate (R05135, EC 3.1.4.16). Catalysed by 2',3'-cyclic-nucleotide 2'-phosphodiesterase: Nther_1476.
* Guanosine 3'-phosphate => Guanosine. Guanosine 3'-phosphate + H2O <=> Guanosine + Orthophosphate (R02148, EC 3.1.3.6). Catalysed by 5'/3'-nucleotidase: Nther_1598.

[Modules complete in this genome]
* Adenine ribonucleotide biosynthesis, IMP => ADP,ATP (M00049)
* Guanine ribonucleotide biosynthesis, IMP => GDP,GTP (M00050)
* PRPP biosynthesis, ribose-5P => PRPP (M00005)
